Nicotine biosynthesis in Cuscuta australis

Class: Alkaloid biosynthesis. Proteins placed by automatic annotation (unreviewed entries).

Member: nicotinate-nucleotide diphosphorylase (carboxylating) (EC 2.4.2.19). Genes: DM860_008386 (A0A328D409)
  nicotinate beta-D-ribonucleotide + CO2 + diphosphate = quinolinate + 5-phospho-alpha-D-ribose 1-diphosphate + 2 H(+) [RHEA:12733]
Other members. Genes: DM860_014584 (A0A328DI29), DM860_014583 (A0A328DMC0), DM860_007891 (A0A328DWV2), DM860_005237 (A0A328E380), DM860_004383 (A0A328E7M2), DM860_001432 (A0A328E8H4)
